Pentose phosphate pathway in Massilia timonae CCUG 45783

Class: Carbohydrate degradation. Proteins placed by automatic annotation (unreviewed entries).

Sub-pathway: D-ribose 5-phosphate from D-ribulose 5-phosphate (non-oxidative stage)
Step 1 of 1: ribose-5-phosphate isomerase (EC 5.3.1.6). Genes: rpiA (HMPREF9710_00149, K9DIU3)
  aldehydo-D-ribose 5-phosphate = D-ribulose 5-phosphate [RHEA:14657]

Sub-pathway: D-glyceraldehyde 3-phosphate and beta-D-fructose 6-phosphate from D-ribose 5-phosphate and D-xylulose 5-phosphate (non-oxidative stage)
Step 2 of 3: transaldolase (EC 2.2.1.2). Genes: tal (HMPREF9710_01961, K9DVN1)
  D-sedoheptulose 7-phosphate + D-glyceraldehyde 3-phosphate = D-erythrose 4-phosphate + beta-D-fructose 6-phosphate [RHEA:17053]

Sub-pathway: D-ribulose 5-phosphate from D-glucose 6-phosphate (oxidative stage)
Step 1 of 3: glucose-6-phosphate dehydrogenase (NADP(+)) (EC 1.1.1.49); glucose-6-phosphate dehydrogenase [NAD(P)(+)] (EC 1.1.1.363). Genes: zwf (HMPREF9710_04657, K9D772), zwf (HMPREF9710_01966, K9DVN7)
  D-glucose 6-phosphate + NADP(+) = 6-phospho-D-glucono-1,5-lactone + NADPH + H(+) [RHEA:15841]
